Organism: Medicago truncatula
Source: MapMan bin assignment (PLAZA 5.0)

Genes assigned to this bin (1):
- Medtr3g092460

MapMan bin: Protein homeostasis > protein quality control > smallHsp holdase chaperone activities > class-P protein
Identifier: 19.1.8.11
Parent bin: Protein homeostasis > protein quality control > smallHsp holdase chaperone activities
